Pathway: Homologous recombination - Ostreococcus tauri
KEGG pathway ota03440
Organism: Ostreococcus tauri (Eukaryotes > Plants > Green algae > Mamiellophyceae)
Projected from a reference pathway through KEGG orthologs, so not all of it need apply to this organism.
Class: Genetic Information Processing > Replication and repair

Interactions and regulation (reference wiring, genes placed by orthology):
* OT_ostta04g00700 [BRIP1]/OT_ostta08g00240 [BRIP1] binds OT_ostta07g02540 [TOPBP1]/OT_ostta04g01710 [TOPBP1].
* OT_ostta11g00630 [BRCA2] binds OT_ostta06g01000 [SHFM1].

Genes:
* OT_ostta09g02790: 3'-5' exonuclease domain [K02335; EC 2.7.7.7]
* OT_ostta07g00020: Mre11, DNA-binding [K10865]
* OT_ostta12g01965: PIK-related kinase, FATC [K04728; EC 2.7.11.1]
* OT_ostta05g00310: Breast cancer type 1 susceptibility protein (BRCA1) [K10683]
* OT_ostta04g00700: DEAD2 [K15362; EC 5.6.2.3]
* OT_ostta08g00240: ATP-dependent helicase, C-terminal [K15362; EC 5.6.2.3]
* OT_ostta07g02540: BRCT domain [K10728]
* OT_ostta04g01710: BRCT domain [K10728]
* OT_ostta11g00630: Breast cancer type 2 susceptibility protein [K08775]
* OT_ostta06g01000: DSS1/SEM1 [K10881]
* OT_ostta15g01090: Replication factor-A protein 1, N-terminal [K07466]
* OT_ostta18g01440: Replication factor A, C-terminal [K07466]
* OT_ostta13g01140: Replication protein A, C-terminal [K10739]
* OT_ostta07g02710: Nucleic acid-binding, OB-fold [K10740]
* OT_ostta08g01800: DNA recombination/repair protein RecA,monomer-monomer interface [K04482]
* OT_ostta09g03555: DNA recombination and repair protein Rad51,C-terminal [K10869]
* OT_ostta12g02080: DNA recombination and repair protein Rad51,C-terminal [K10870]
* OT_ostta12g01520: DNA recombination and repair protein Rad51,C-terminal [K10871]
* OT_ostta03g05010: DNA recombination and repair protein Rad51,C-terminal [K10880]
* OT_ostta08g03990: SNF2-related [K10875; EC 5.6.2.-]
* OT_ostta09g03530: SNF2-related [K10877; EC 5.6.2.-]
* OT_ostta02g03430: DNA-directed DNA polymerase, family B, pol2 [K02327; EC 2.7.7.7]
* OT_ostta12g00110: DNA polymerase alpha/epsilon, subunit B [K02328]
* OT_ostta07g02610: DNA polymerase delta, subunit 4 [K03505]
* OT_ostta03g01680: Helicase, C-terminal [K10901; EC 5.6.2.4]
* OT_ostta03g04030: Zinc finger, CCHC-type [K03165; EC 5.6.2.1]
* OT_ostta06g03325: DNA topoisomerase, type IA, central region,subdomain 2 [K03165; EC 5.6.2.1]
* OT_ostta03g05810: DNA repair nuclease, XPF-type/Helicase [K08991; EC 3.1.22.-]
